glutathione-mediated detoxification II

Organism: Zea mays CML52
Source: MaizeGDB_E2P2_CML52 E2P2 pathway table (computationally predicted pathway/genome database)

Reactions in order:
1. glutathione + RX => a glutathione-S-conjugate + HX (EC 2.5.1.18; GSHTRAN-RXN)
   enzyme: glutathione transferase, encoded by Zm00019ab003230, Zm00019ab003240, Zm00019ab003250, Zm00019ab003260, Zm00019ab003450, Zm00019ab021320, Zm00019ab021340, Zm00019ab021350, Zm00019ab021360, Zm00019ab021370, Zm00019ab021380, Zm00019ab021390, Zm00019ab021420, Zm00019ab021430, Zm00019ab021440, Zm00019ab022160, Zm00019ab022170, Zm00019ab022210, Zm00019ab022230, Zm00019ab047110, Zm00019ab048920, Zm00019ab050590, Zm00019ab053310, Zm00019ab056890, Zm00019ab058360, Zm00019ab063450, Zm00019ab075490, Zm00019ab079990, Zm00019ab082690, Zm00019ab100030, Zm00019ab110780, Zm00019ab126640, Zm00019ab131820, Zm00019ab131830, Zm00019ab134160, Zm00019ab134190, Zm00019ab134210, Zm00019ab134230, Zm00019ab134240, Zm00019ab135040, Zm00019ab142630, Zm00019ab143520, Zm00019ab147140, Zm00019ab147150, Zm00019ab147160, Zm00019ab147170, Zm00019ab157910, Zm00019ab157950, Zm00019ab163780, Zm00019ab194960, Zm00019ab195240, Zm00019ab208660, Zm00019ab209390, Zm00019ab229940, Zm00019ab234040, Zm00019ab246050, Zm00019ab246450, Zm00019ab246460, Zm00019ab256070, Zm00019ab256390, Zm00019ab266560, Zm00019ab266610, Zm00019ab268960, Zm00019ab269950, Zm00019ab271280, Zm00019ab272560, Zm00019ab276240, Zm00019ab282210, Zm00019ab287920, Zm00019ab303760, Zm00019ab309370, Zm00019ab309380, Zm00019ab322000, Zm00019ab322380, Zm00019ab330930, Zm00019ab338590, Zm00019ab342120, Zm00019ab343250, Zm00019ab343500, Zm00019ab344160, Zm00019ab349800, Zm00019ab350670, Zm00019ab357880, Zm00019ab364260, Zm00019ab371900, Zm00019ab380140, Zm00019ab388860, Zm00019ab388870, Zm00019ab388880, Zm00019ab390820, Zm00019ab390850, Zm00019ab390870, Zm00019ab390880, Zm00019ab397470, Zm00019ab404670, Zm00019ab405780, Zm00019ab416510, Zm00019ab420080, Zm00019ab422030, Zm00019ab440290, Zm00019ab447160
2. a glutathione-S-conjugate [in] + ATP [in] + H2O [in] => a glutathione-S-conjugate [out] + ADP [in] + phosphate [in] + H+ [in] (EC 7.6.2.3; TRANS-RXN-358; location: out to in, vacuolar membrane)
   no enzyme is linked to this step in the database
3. a glutathione-S-conjugate + H2O => an (L-cysteinylglycine)-S-conjugate + L-glutamate (EC 3.4.19.13; RXN-6641)
   enzyme: glutathione gamma-glutamate hydrolase, encoded by Zm00019ab078530, Zm00019ab323920
4. an (L-cysteinylglycine)-S-conjugate + H2O => an L-cysteine-S-conjugate + glycine (EC 3.4.13.23; RXN-6642)
   no enzyme is linked to this step in the database
5. an L-cysteine-S-conjugate + H2O => a thiol + pyruvate + ammonium (EC 4.4.1.13; RXN-6763)
   no enzyme is linked to this step in the database
6. S-adenosyl-L-methionine + a thiol => S-adenosyl-L-homocysteine + a methyl thioether + H+ (EC 2.1.1.9; THIOL-S-METHYLTRANSFERASE-RXN)
   no enzyme is linked to this step in the database
7. a glutathione-S-conjugate + H2O => a [γ-glutamyl-L-cysteine]-S-conjugate + glycine (EC 3.4.17.25; RXN-12532)
   no enzyme is linked to this step in the database
   follows step 1
8. a [γ-glutamyl-L-cysteine]-S-conjugate + H2O => an L-cysteine-S-conjugate + L-glutamate (EC 3.4.13; RXN-12533)
   no enzyme is linked to this step in the database
9. an L-cysteine-S-conjugate + malonyl-CoA => an N-malonyl-L-cysteine-S-conjugate + coenzyme A + H+ (EC 2.3.1; RXN-12534)
   no enzyme is linked to this step in the database
   follows step 4

Genes (103): Zm00019ab003230, Zm00019ab003240, Zm00019ab003250, Zm00019ab003260, Zm00019ab003450, Zm00019ab021320, Zm00019ab021340, Zm00019ab021350, Zm00019ab021360, Zm00019ab021370, Zm00019ab021380, Zm00019ab021390, Zm00019ab021420, Zm00019ab021430, Zm00019ab021440, Zm00019ab022160, Zm00019ab022170, Zm00019ab022210, Zm00019ab022230, Zm00019ab047110, Zm00019ab048920, Zm00019ab050590, Zm00019ab053310, Zm00019ab056890, Zm00019ab058360, Zm00019ab063450, Zm00019ab075490, Zm00019ab079990, Zm00019ab082690, Zm00019ab100030, Zm00019ab110780, Zm00019ab126640, Zm00019ab131820, Zm00019ab131830, Zm00019ab134160, Zm00019ab134190, Zm00019ab134210, Zm00019ab134230, Zm00019ab134240, Zm00019ab135040, Zm00019ab142630, Zm00019ab143520, Zm00019ab147140, Zm00019ab147150, Zm00019ab147160, Zm00019ab147170, Zm00019ab157910, Zm00019ab157950, Zm00019ab163780, Zm00019ab194960, Zm00019ab195240, Zm00019ab208660, Zm00019ab209390, Zm00019ab229940, Zm00019ab234040, Zm00019ab246050, Zm00019ab246450, Zm00019ab246460, Zm00019ab256070, Zm00019ab256390, Zm00019ab266560, Zm00019ab266610, Zm00019ab268960, Zm00019ab269950, Zm00019ab271280, Zm00019ab272560, Zm00019ab276240, Zm00019ab282210, Zm00019ab287920, Zm00019ab303760, Zm00019ab309370, Zm00019ab309380, Zm00019ab322000, Zm00019ab322380, Zm00019ab330930, Zm00019ab338590, Zm00019ab342120, Zm00019ab343250, Zm00019ab343500, Zm00019ab344160, Zm00019ab349800, Zm00019ab350670, Zm00019ab357880, Zm00019ab364260, Zm00019ab371900, Zm00019ab380140, Zm00019ab388860, Zm00019ab388870, Zm00019ab388880, Zm00019ab390820, Zm00019ab390850, Zm00019ab390870, Zm00019ab390880, Zm00019ab397470, Zm00019ab404670, Zm00019ab405780, Zm00019ab416510, Zm00019ab420080, Zm00019ab422030, Zm00019ab440290, Zm00019ab447160, Zm00019ab078530, Zm00019ab323920

Identifier: PWY-6842
Pathway class: Detoxification
Evidence in the reference record: experimental
References: PMID 18522943

Summary (from the reference record of this pathway):
Glutathion plays an important role in cellular redox control and detoxification of heavy metals, electrophilic xenobiotics, and toxic side products of normal plant metabolism. The detoxification process starts with the formation of glutathione conjugates (GS-conjugates). This occurs in the cytosol. The subsequent degradation of GS-conjugates may occur in either cytosol or vacuole. In Arabidopsis, the degradation routes are different in the two subcellular locations. In the vacuole, the initial step of GS-conjugates degradation is catalyzed by γ-glutamyl transpeptidase, which removes the N-terminal glutamate residue [PMID 17561001]. This is also found to be the case in GS-conjugates degradation in human and animals. In the cytosol, however, the process starts with removal of the C-terminal glycine [PMID 12620355]. So far this is only found in higher plants. Nonetheless, both routes lead to the common intermediate Cys-S-conjugates. Less is known about further degradation of Cys-S-conjugates. A major enzyme activity has been detected in an Arabidopsis cell culture that is involved in malonylation of Cys-S-conjugates to form N-malonyl-Cys-S-conjugates [PMID 18522943]. In contrast, in human and animals, Cys-S-conjugates are acetylated to form N-acetyl-Cys-S-conjugates. In the Arabidopsis cell culture, a small portion of Cys-S-conjugates were converted to methyl thiolethers by the concerted action of a C-S lyase and a methyltransferase [PMID 18522943].
